C5-Branched dibasic acid metabolism - Cucurbita moschata (crookneck pumpkin)
KEGG pathway cmos00660
Organism: Cucurbita moschata (crookneck pumpkin) (Eukaryotes > Plants > Eudicots > Cucumber family)
Derived from the reference map by orthology, which does not show that the pathway is active here.
Class: Metabolism > Carbohydrate metabolism

[Reactions]
  (R)-2-Methylmalate <=> 2-Methylmaleate. (R)-2-Methylmalate <=> 2-Methylmaleate + H2O (R03896, EC 4.2.1.35). Catalysed by 3-isopropylmalate/(R)-2-methylmalate dehydratase large subunit: 111463365.
  2-Methylmaleate <=> D-erythro-3-Methylmalate. 2-Methylmaleate + H2O <=> D-erythro-3-Methylmalate (R03898, EC 4.2.1.35). Catalysed by 3-isopropylmalate/(R)-2-methylmalate dehydratase large subunit: 111463365.
  D-erythro-3-Methylmalate <=> 2-Oxobutanoate. 2-Oxobutanoate + CO2 + NADH + H+ <=> D-erythro-3-Methylmalate + NAD+ (R00994, EC 1.1.1.85). Catalysed by 3-isopropylmalate dehydrogenase: 111452151.
